Malonyl-CoA biosynthesis in Paenalicyclobacillus ferrooxydans

Class: Lipid metabolism. Proteins placed by automatic annotation (unreviewed entries).

Sub-pathway: malonyl-CoA from acetyl-CoA
Step 1 of 1: biotin carboxylase (EC 6.3.4.14). Genes: AN477_13510 (A0A0P9EW21)
  N(6)-biotinyl-L-lysyl-[protein] + hydrogencarbonate + ATP = N(6)-carboxybiotinyl-L-lysyl-[protein] + ADP + phosphate + H(+) [RHEA:13501]
Step 1 of 1: acetyl-CoA carboxytransferase (EC 2.1.3.15). Genes: accA (AN477_22090, A0A0P9CA36), accD (AN477_22085, A0A0P9EMZ0)
  N(6)-carboxybiotinyl-L-lysyl-[protein] + acetyl-CoA = N(6)-biotinyl-L-lysyl-[protein] + malonyl-CoA [RHEA:54728]
